Aminoacyl-tRNA synthetases in Aestuariibaculum lutulentum L182

Genome GCF_032926325.1 (Bacteroidota); 21 of 26 orthologous groups present.

- AlaS, Alanyl-tRNA synthetase (COG0013; EC 6.1.1.7): R1X58_RS09165 (WP_240575319.1, 870 aa)
- AsnS, Aspartyl/asparaginyl-tRNA synthetase (COG0017; EC 6.1.1.22): R1X58_RS07470 (WP_240575201.1, 478 aa)
- ArgS, Arginyl-tRNA synthetase (COG0018; EC 6.1.1.19): R1X58_RS02710 (WP_240571825.1, 594 aa)
- AspS, Aspartyl-tRNA synthetase (COG0173; EC 6.1.1.12): R1X58_RS07345 (WP_240575177.1, 584 aa), R1X58_RS10110 (WP_240574893.1, 1111 aa)
- CysS, Cysteinyl-tRNA synthetase (COG0215; EC 6.1.1.16): R1X58_RS00985 (WP_240571340.1, 493 aa)
- GatA, Asp-tRNAAsn/Glu-tRNAGln amidotransferase A subunit or related amidase (COG0154; EC 6.3.5.7): R1X58_RS10115 (WP_240574894.1, 466 aa)
- GatB, Asp-tRNAAsn/Glu-tRNAGln amidotransferase B subunit (COG0064): R1X58_RS10110 (WP_240574893.1, 1111 aa)
- GRS1, Glycyl-tRNA synthetase (COG0423; EC 6.1.1.14): R1X58_RS04380 (WP_240572138.1, 514 aa)
- HisS, Histidyl-tRNA synthetase (COG0124; EC 6.1.1.21): R1X58_RS11350 (WP_240572856.1, 456 aa)
- IleS, Isoleucyl-tRNA synthetase (COG0060; EC 6.1.1.5): R1X58_RS04945 (WP_240572678.1, 1134 aa)
- LeuS, Leucyl-tRNA synthetase (COG0495; EC 6.1.1.4): R1X58_RS04420 (WP_240572145.1, 1011 aa)
- LysU, Lysyl-tRNA synthetase (class II) (COG1190; EC 6.1.1.6): R1X58_RS09235 (WP_240575350.1, 564 aa)
- MetG, Methionyl-tRNA synthetase (COG0143; EC 6.1.1.10): R1X58_RS05410 (WP_255802806.1, 700 aa)
- PheS, Phenylalanyl-tRNA synthetase alpha subunit (COG0016; EC 6.1.1.20): R1X58_RS06920 (WP_240572622.1, 339 aa)
- PheT, Phenylalanyl-tRNA synthetase beta subunit (COG0072; EC 6.1.1.20): R1X58_RS13465 (WP_240574150.1, 809 aa)
- ProS, Prolyl-tRNA synthetase (COG0442; EC 6.1.1.15): R1X58_RS00965 (WP_240571334.1, 492 aa)
- SerS, Seryl-tRNA synthetase (COG0172; EC 6.1.1.11): R1X58_RS07020 (WP_240572640.1, 423 aa)
- TrpS, Tryptophanyl-tRNA synthetase (COG0180; EC 6.1.1.2): R1X58_RS05650 (WP_240572385.1, 322 aa)
- TyrS, Tyrosyl-tRNA synthetase (COG0162; EC 6.1.1.1): R1X58_RS04320 (WP_240572126.1, 431 aa)
- ThrS, Threonyl-tRNA synthetase (COG0441; EC 6.1.1.3): R1X58_RS00170 (WP_240570948.1, 644 aa)
- ValS, Valyl-tRNA synthetase (COG0525; EC 6.1.1.9): R1X58_RS10025 (WP_240574872.1, 878 aa)
Not found in this genome: GatC (COG0721), GlyS (COG0751), GlyQ (COG0752), LysS (COG1384), SepRS (COG2024)
